Pathway: Novobiocin biosynthesis - Aminirod propionatiphilus
KEGG pathway aprp00401
Organism: Aminirod propionatiphilus (Prokaryotes > Bacteria > Synergistota > Aminirod)
Projected from a reference pathway through KEGG orthologs, so not all of it need apply to this organism.
Class: Metabolism > Biosynthesis of other secondary metabolites

Reactions:
  L-Tyrosine <=> 3-(4-Hydroxyphenyl)pyruvate. L-Tyrosine + 2-Oxoglutarate <=> 3-(4-Hydroxyphenyl)pyruvate + L-Glutamate (R00734, EC 2.6.1.1, 2.6.1.9). Catalysed by aspartate aminotransferase: KIH16_11890; histidinol-phosphate aminotransferase: KIH16_06295, hisC (KIH16_06860), hisC (KIH16_14015).
  Prephenate => 3-(4-Hydroxyphenyl)pyruvate. Prephenate + NAD+ <=> 3-(4-Hydroxyphenyl)pyruvate + CO2 + NADH + H+ (R01728, EC 1.3.1.12). Catalysed by prephenate dehydrogenase: KIH16_10610.
